Organism: Pistacia vera

Inferred computationally, by protein orthology, from the curated rice pathway; names of forms and residue numbers follow that pathway's proteins.

Steps in order:

(1) chorismate mutase
Inputs: CRSM [plastid stroma]
Outputs: prephenate [cytosol]
Enzyme or catalyst: chorismate mutase [cytosol], chorismate mutase activity (EC 5.4.99.5)
Where:
  CRSM = chorismic acid
  prephenate = prephenic acid
  chorismate mutase = any of LOC116138076, LOC116145361
Next: step 2

(2) prephenate dehydratase
Inputs: prephenate
Outputs: phenylpyruvate + H2O + CO2
Compartment: cytosol
Enzyme or catalyst: prephenate dehydratase, prephenate dehydratase activity (EC 4.2.1.51)
Where:
  phenylpyruvate = keto-phenylpyruvic acid
  prephenate dehydratase = any of Homologues of chorismate mutase/prephenate dehydratase (LOC_OS07G32774.1), LOC116139197
  Homologues of chorismate mutase/prephenate dehydratase (LOC_OS07G32774.1) = any of LOC116119125, LOC116120521
Next: step 3

(3) aromatic amino acid transferase
Inputs: phenylpyruvate + L-Glu
Outputs: L-Phe + 2OG
Compartment: cytosol
Enzyme or catalyst: Homologues of aminotransferase / tyrosine transaminase, aromatic-amino-acid:2-oxoglutarate transaminase activity (EC 2.6.1.57)
Where:
  L-Glu = L-glutamate(1-)
  L-Phe = L-phenylalanine zwitterion
  2OG = 2-oxoglutarate(2-)
  Homologues of aminotransferase / tyrosine transaminase = any of LOC116110346, LOC116110061, LOC116108241, LOC116113380, LOC116113378, LOC116113370, LOC116113368, LOC116113319, LOC116109455, LOC116113302, LOC116113296, LOC116116910, LOC116115980
Leads on, in another pathway, to: Phenylalanine ammonia-lyase

Members (18): LOC116108241, LOC116109455, LOC116110061, LOC116110346, LOC116113296, LOC116113302, LOC116113319, LOC116113368, LOC116113370, LOC116113378, LOC116113380, LOC116115980, LOC116116910, LOC116119125, LOC116120521, LOC116138076, LOC116139197, LOC116145361

Pathway: Phenylalanine biosynthesis I
Plant Reactome R-PVE-1119389; GO: obsolete L-phenylalanine biosynthetic process from chorismate via phenylpyruvate (GO:0033585)

Parent pathway: Amino acid biosynthesis